Pathway: Propanoate metabolism - Archaeoglobus profundus
KEGG pathway apo00640
Organism: Archaeoglobus profundus (Prokaryotes > Archaea > Methanobacteriota > Archaeoglobus)
Genes are placed on KEGG's reference pathway by orthology. The organism may not use every step.
Class: Metabolism > Carbohydrate metabolism

## Reactions
- Propanoyl-CoA <=> Propionyladenylate. Propionyladenylate + CoA <=> AMP + Propanoyl-CoA (R00926, EC 6.2.1.1). Catalysed by acetyl-CoA synthetase: Arcpr_0704, Arcpr_0252.
- Propionyladenylate <=> Propanoate. ATP + Propanoate <=> Diphosphate + Propionyladenylate (R01354, EC 6.2.1.1). Catalysed by acetyl-CoA synthetase: Arcpr_0704, Arcpr_0252.
- Propanoate <=> Propanoyl-CoA. ATP + Propanoate + CoA <=> ADP + Orthophosphate + Propanoyl-CoA (R00920, EC 6.2.1.13). Catalysed by acetate---CoA ligase (ADP-forming): Arcpr_0286.
- Propanoyl-CoA => 2-Oxobutanoate. 2 Oxidized ferredoxin + 2-Oxobutanoate + CoA <=> 2 Reduced ferredoxin + Propanoyl-CoA + CO2 + 2 H+ (R01199, EC 1.2.7.1). Catalysed by pyruvate ferredoxin oxidoreductase alpha subunit: Arcpr_1059, Arcpr_0763; pyruvate ferredoxin oxidoreductase beta subunit: Arcpr_0764, Arcpr_1060; pyruvate ferredoxin oxidoreductase delta subunit: Arcpr_0762, Arcpr_1058; pyruvate ferredoxin oxidoreductase gamma subunit: Arcpr_1057, Arcpr_0761.
